Organism: Brachypodium distachyon
Source: PlantRegMap
Method: promoter scan with the factor's binding motif, no further support

Genes with the motif in their promoter (366):
Bradi1g00200, Bradi1g00361, Bradi1g01047, Bradi1g01507, Bradi1g01770, Bradi1g01985, Bradi1g02220, Bradi1g02310, Bradi1g02730, Bradi1g04020, Bradi1g05290, Bradi1g06140, Bradi1g10090, Bradi1g10380, Bradi1g11785, Bradi1g11876, Bradi1g12260, Bradi1g13980, Bradi1g14983, Bradi1g16660, Bradi1g17130, Bradi1g17790, Bradi1g18510, Bradi1g18565, Bradi1g18600,
Bradi1g21964, Bradi1g23095, Bradi1g25297, Bradi1g26662, Bradi1g27370, Bradi1g27470, Bradi1g28467, Bradi1g28680, Bradi1g29210, Bradi1g29340, Bradi1g29550, Bradi1g29870, Bradi1g30040, Bradi1g33080, Bradi1g33190, Bradi1g33730, Bradi1g34000, Bradi1g34523, Bradi1g34670, Bradi1g35240, Bradi1g35852, Bradi1g36330, Bradi1g37020, Bradi1g38700, Bradi1g39238,
Bradi1g42272, Bradi1g42513, Bradi1g43607, Bradi1g43620, Bradi1g43931, Bradi1g44520, Bradi1g44830, Bradi1g45960, Bradi1g46320, Bradi1g46382, Bradi1g46610, Bradi1g47523, Bradi1g47636, Bradi1g48110, Bradi1g48120, Bradi1g48286, Bradi1g48296, Bradi1g48300, Bradi1g48560, Bradi1g48570, Bradi1g48576, Bradi1g48921, Bradi1g49972, Bradi1g52562, Bradi1g52740,
Bradi1g53260, Bradi1g57570, Bradi1g58255, Bradi1g58671, Bradi1g58860, Bradi1g59163, Bradi1g59560, Bradi1g60106, Bradi1g60420, Bradi1g60996, Bradi1g61545, Bradi1g61560, Bradi1g62050, Bradi1g62130, Bradi1g63160, Bradi1g63685, Bradi1g66323, Bradi1g66440, Bradi1g66470, Bradi1g66645, Bradi1g67260, Bradi1g68505, Bradi1g69090, Bradi1g69641, Bradi1g69760,
Bradi1g69917, Bradi1g69925, Bradi1g70360, Bradi1g70526, Bradi1g71057, Bradi1g71630, Bradi1g72086, Bradi1g73090, Bradi1g73752, Bradi1g74279, Bradi1g75887, Bradi1g76470, Bradi1g77400, Bradi1g77410, Bradi1g77415, Bradi1g77495, Bradi1g77500, Bradi1g78050, Bradi2g00463, Bradi2g00511, Bradi2g02870, Bradi2g03170, Bradi2g03265, Bradi2g04020, Bradi2g04950,
Bradi2g04960, Bradi2g05163, Bradi2g05922, Bradi2g06150, Bradi2g06570, Bradi2g08984, Bradi2g09966, Bradi2g10110, Bradi2g10337, Bradi2g10700, Bradi2g10723, Bradi2g10850, Bradi2g11920, Bradi2g13310, Bradi2g14220, Bradi2g14610, Bradi2g14745, Bradi2g15980, Bradi2g16891, Bradi2g16893, Bradi2g17083, Bradi2g17230, Bradi2g17350, Bradi2g19997, Bradi2g20330,
Bradi2g21924, Bradi2g23413, Bradi2g23705, Bradi2g24987, Bradi2g25350, Bradi2g25820, Bradi2g26670, Bradi2g26850, Bradi2g27080, Bradi2g32260, Bradi2g32270, Bradi2g33307, Bradi2g33540, Bradi2g34670, Bradi2g34980, Bradi2g35930, Bradi2g35987, Bradi2g36490, Bradi2g36506, Bradi2g38015, Bradi2g38256, Bradi2g39260, Bradi2g39480, Bradi2g39590, Bradi2g39880,
Bradi2g41335, Bradi2g41473, Bradi2g42740, Bradi2g43395, Bradi2g43660, Bradi2g44270, Bradi2g44785, Bradi2g44820, Bradi2g45870, Bradi2g46580, Bradi2g47256, Bradi2g49190, Bradi2g56587, Bradi2g56597, Bradi2g57946, Bradi2g59124, Bradi2g60380, Bradi2g60720, Bradi2g61990, Bradi2g62560, Bradi3g03350, Bradi3g05286, Bradi3g05437, Bradi3g05750, Bradi3g07315,
Bradi3g08575, Bradi3g10230, Bradi3g10920, Bradi3g10925, Bradi3g10941, Bradi3g11560, Bradi3g13220, Bradi3g14310, Bradi3g14800, Bradi3g14830, Bradi3g15505, Bradi3g16132, Bradi3g17040, Bradi3g17935, Bradi3g18312, Bradi3g19030, Bradi3g19770, Bradi3g20512, Bradi3g21160, Bradi3g21471, Bradi3g21782, Bradi3g22430, Bradi3g22755, Bradi3g22760, Bradi3g22887,
Bradi3g23267, Bradi3g23759, Bradi3g25895, Bradi3g27492, Bradi3g29017, Bradi3g29490, Bradi3g30480, Bradi3g30510, Bradi3g31527, Bradi3g31666, Bradi3g31720, Bradi3g31727, Bradi3g31973, Bradi3g34070, Bradi3g35377, Bradi3g36610, Bradi3g36710, Bradi3g37393, Bradi3g38690, Bradi3g39895, Bradi3g40596, Bradi3g40781, Bradi3g41275, Bradi3g41920, Bradi3g41930,
Bradi3g42370, Bradi3g42657, Bradi3g42713, Bradi3g43143, Bradi3g45620, Bradi3g47232, Bradi3g49030, Bradi3g50530, Bradi3g51617, Bradi3g52830, Bradi3g53095, Bradi3g53227, Bradi3g53233, Bradi3g54052, Bradi3g55480, Bradi3g57335, Bradi3g58020, Bradi3g58140, Bradi3g59530, Bradi3g60992, Bradi3g61100, Bradi4g00840, Bradi4g00967, Bradi4g01015, Bradi4g01117,
Bradi4g01310, Bradi4g01410, Bradi4g06310, Bradi4g06690, Bradi4g07145, Bradi4g07423, Bradi4g10652, Bradi4g11597, Bradi4g11810, Bradi4g12087, Bradi4g12831, Bradi4g13580, Bradi4g14230, Bradi4g14277, Bradi4g14279, Bradi4g15150, Bradi4g18203, Bradi4g18342, Bradi4g19670, Bradi4g20800, Bradi4g22041, Bradi4g22620, Bradi4g23258, Bradi4g23625, Bradi4g23780,
Bradi4g24840, Bradi4g25490, Bradi4g26605, Bradi4g27580, Bradi4g27753, Bradi4g28182, Bradi4g29795, Bradi4g29810, Bradi4g30075, Bradi4g30096, Bradi4g32300, Bradi4g33878, Bradi4g34729, Bradi4g35214, Bradi4g35296, Bradi4g36780, Bradi4g36968, Bradi4g37203, Bradi4g37919, Bradi4g38387, Bradi4g38580, Bradi4g38591, Bradi4g39219, Bradi4g41332, Bradi4g42465,
Bradi4g42810, Bradi4g42957, Bradi4g43490, Bradi4g44040, Bradi4g44440, Bradi5g00447, Bradi5g00630, Bradi5g00970, Bradi5g01250, Bradi5g01257, Bradi5g01397, Bradi5g03658, Bradi5g03934, Bradi5g04560, Bradi5g08864, Bradi5g10421, Bradi5g11600, Bradi5g12227, Bradi5g13230, Bradi5g14590, Bradi5g14600, Bradi5g15440, Bradi5g17990, Bradi5g19605, Bradi5g19781,
Bradi5g19853, Bradi5g21465, Bradi5g21830, Bradi5g22391, Bradi5g22620, Bradi5g22640, Bradi5g23000, Bradi5g24000, Bradi5g24220, Bradi5g24580, Bradi5g25115, Bradi5g25376, Bradi5g26080, Bradi5g26150, Bradi5g26190, Bradi5g26716

Regulon: Bradi4g34022 targets
